MapMan bin: RNA processing > RNA modification > tRNA methylation > tRNA cytidine-methyltransferase (TRM140)
Species: Physcomitrium patens
Database: MapMan bin assignment (PLAZA 5.0)
Identifier: 16.5.7.13
Parent bin: RNA processing > RNA modification > tRNA methylation

Genes assigned to this bin (1):
- LOC112291987 (uncharacterized LOC112291987)
